Organism: Pseudomonas jinjuensis. Proteins placed by automatic annotation (unreviewed entries).

Member: S-methyl-5'-thioinosine phosphorylase (EC 2.4.2.44). Genes: SAMN05216193_102261 (A0A1H0AJH8)
  S-methyl-5'-thioinosine + phosphate = 5-(methylsulfanyl)-alpha-D-ribose 1-phosphate + hypoxanthine [RHEA:30643]

Pathway: purine nucleoside salvage (purine metabolism) in Pseudomonas jinjuensis.
